Organism: Pedobacter yulinensis. Proteins placed by automatic annotation (unreviewed entries).

Sub-pathway: glycine from L-threonine
Step 2 of 2: glycine C-acetyltransferase (EC 2.3.1.29). Genes: kbl (C7T94_00285, A0A2T3HQ89)
  glycine + acetyl-CoA = (2S)-2-amino-3-oxobutanoate + CoA [RHEA:20736]

Pathway: L-threonine degradation via oxydo-reductase pathway (amino-acid degradation) in Pedobacter yulinensis.
